Organism: Solanum lycopersicum
Source: LycoCyc Gramene table (computationally predicted pathway/genome database)

Steps:
1. violaxanthin => trans-neoxanthin (EC 5.3.99.9)
   no enzyme is linked to this step in the database
2. trans-neoxanthin => 9'-cis-neoxanthin (EC 5.2.1)
   no enzyme is linked to this step in the database
3. 9'-cis-neoxanthin + dioxygen => 2-cis,4-trans-xanthoxin + (3S,5R,6R)-3,5-dihydroxy-6,7-didehydro-5,6-dihydro-12'-apo-β-caroten-12'-al (EC 1.13.11.51)
   enzyme: 9-cis-epoxycarotenoid dioxygenase, encoded by SGN-U577870, SGN-U597460, SGN-U577478
4. 2-cis,4-trans-xanthoxin + NAD+ => (+)-cis-abscisic aldehyde + NADH + H+ (EC 1.1.1.288)
   enzyme: xanthoxin dehydrogenase, encoded by SGN-U582802, SGN-U583958, SGN-U578077, SGN-U579700, SGN-U563126, SGN-U577545
   enzyme: Xanthoxin dehydrogenase, encoded by SGN-U580225, SGN-U563893
5. (+)-cis-abscisic aldehyde + H2O + dioxygen => H+ + 2-cis-abscisate + hydrogen peroxide (EC 1.2.3.14)
   enzyme: abscisic aldehyde oxidase, encoded by SGN-U582221, SGN-U582225, SGN-U595562, SGN-U595565, SGN-U582235

Genes (16): SGN-U577870, SGN-U597460, SGN-U577478, SGN-U582802, SGN-U580225, SGN-U583958, SGN-U578077, SGN-U579700, SGN-U563893, SGN-U563126, SGN-U577545, SGN-U582221, SGN-U582225, SGN-U595562, SGN-U595565, SGN-U582235

The pathway described above is: abscisic acid biosynthesis

Identifier: PWY-695
Synonyms: ABA synthesis
Pathway class: Abscisic Acid Biosynthesis
Linked pathways: 2-cis-abscisate -> phaseic acid biosynthesis -> abscisic acid glucose ester biosynthesis
Expected taxonomic range: Embryophyta
Evidence in the reference record: experimental
References: PMID 15862093, 12692318

Summary (from the reference record of this pathway):
Abscisic acid was initially thought to induce abscission of leaves. Now, however, abscission is known to be regulated by ethylene. Accumulation of ABA during seed development has been associated with maturation of the seed, development of desiccation tolerance and suppression of vivipary. Rapid increases of ABA has also been linked to water stress-induced closure of stomata. (Buchanan et al, Biochemistry and Molecular Biology of Plants).
